EMBL GEMs Micromonospora inyonensis DSM 46123: Glycine and Serine Metabolism
Organism: Micromonospora inyonensis DSM 46123
9 reactions and 11 genes.
The model file names no subsystems; reactions are grouped by the subsystem or pathway that their identifiers have in BiGG, VMH, KEGG or MetaCyc, so a group may be only a fragment of its pathway.

- Nicotinamide adenine dinucleotide phosphate + D-Serine <-> 2-Aminomalonate semialdehyde + H+ + Nicotinamide adenine dinucleotide phosphate - reduced in the cytosol. D-serine dehydrogenase, encoded by WP_091458594.1.
- Nicotinamide adenine dinucleotide phosphate + L-Serine <-> 2-Aminomalonate semialdehyde + H+ + Nicotinamide adenine dinucleotide phosphate - reduced in the cytosol. L-serine dehydrogenase (EC 1.1.1.276), encoded by WP_091458594.1 or WP_091461543.1.
- ATP + (R)-Glycerate -> D-Glycerate 2-phosphate + ADP + H+ in the cytosol. Glycerate kinase (EC 2.7.1.31), encoded by WP_091463344.1.
- 3-Phospho-D-glycerate + Nicotinamide adenine dinucleotide -> 3-Phosphohydroxypyruvate + H+ + Nicotinamide adenine dinucleotide - reduced in the cytosol. Phosphoglycerate dehydrogenase (EC 1.1.1.95), encoded by WP_091458217.1.
- 3-Phosphohydroxypyruvate + L-Glutamate -> 2-Oxoglutarate + O-Phospho-L-serine in the cytosol. Phosphoserine transaminase (EC 2.6.1.52), encoded by WP_091455585.1.
- H2O + O-Phospho-L-serine -> Phosphate + L-Serine in the cytosol. Phosphoserine phosphatase (L-serine) (EC 3.1.3.3), encoded by WP_091452294.1 or WP_091458652.1.
- L-Serine + 5,6,7,8-Tetrahydrofolate <-> Glycine + H2O + 5,10-Methylenetetrahydrofolate in the cytosol. Glycine hydroxymethyltransferase, reversible (EC 2.1.2.1), encoded by WP_091450855.1 or WP_091462035.1.
- L-Serine -> Ammonium + Pyruvate in the cytosol. L-serine deaminase (EC 4.3.1.19), encoded by WP_091457374.1 or WP_091458896.1.
- Nicotinamide adenine dinucleotide + L-Threonine -> L-2-Amino-3-oxobutanoate + H+ + Nicotinamide adenine dinucleotide - reduced in the cytosol. L-threonine dehydrogenase (EC 1.1.1.103), no gene assigned.

Genes: WP_091458594.1, WP_091450855.1, WP_091462035.1, WP_091463344.1, WP_091461543.1, WP_091458217.1, WP_091455585.1, WP_091452294.1, WP_091458652.1, WP_091457374.1, WP_091458896.1